Purine nucleoside salvage in Crypturellus undulatus

Class: Purine metabolism. Proteins placed by automatic annotation (unreviewed entries).

Member: purine-nucleoside phosphorylase (EC 2.4.2.1). Genes: Pnp (CRYUND_R04841, A0A7K4L3Y6)
  inosine + phosphate = alpha-D-ribose 1-phosphate + hypoxanthine [RHEA:27646]
  guanosine + phosphate = alpha-D-ribose 1-phosphate + guanine [RHEA:13233]
  2'-deoxyinosine + phosphate = 2-deoxy-alpha-D-ribose 1-phosphate + hypoxanthine [RHEA:27750]
  2'-deoxyguanosine + phosphate = 2-deoxy-alpha-D-ribose 1-phosphate + guanine [RHEA:27738]
